Organism: Parageobacillus galactosidasius. Proteins placed by automatic annotation (unreviewed entries).

Sub-pathway: NH(3) and pyruvate from L-alanine
Step 1 of 1: alanine dehydrogenase (EC 1.4.1.1). Genes: B9L23_16105 (A0A226QLX7), B9L23_19315 (A0A226QN11)
  L-alanine + NAD(+) + H2O = pyruvate + NH4(+) + NADH + H(+) [RHEA:18405]

Pathway: L-alanine degradation via dehydrogenase pathway (amino-acid degradation) in Parageobacillus galactosidasius.
